Citric Acid Cycle in Amycolatopsis saalfeldensis DSM 44993
Subsystem of EMBL GEMs Amycolatopsis saalfeldensis DSM 44993, a genome-scale metabolic model of Amycolatopsis saalfeldensis DSM 44993. It holds 12 reactions and 22 genes.
The model file names no subsystems; reactions are grouped by the subsystem or pathway that their identifiers have in BiGG, VMH, KEGG or MetaCyc, so a group may be only a fragment of its pathway.

1. Oxoglutarate dehydrogenase (dihydrolipoamide S-succinyltransferase) (AKGDb), EC 2.3.1.61
   CoA + S Succinyldihydrolipoamide → Succinyl-CoA + Dihydrolipoamide  (cytosol)
   Genes: WP_091629366.1

2. Succinyl-CoA synthetase (ADP-forming) (SUCOAS), EC 6.2.1.5
   ATP + CoA + Succinate ⇌ ADP + Phosphate + Succinyl-CoA  (cytosol)
   Genes: WP_091623952.1 and WP_091623954.1

3. Fumarate reductase (FRD2)
   Fumarate + Menaquinol 8 → Menaquinone 8 + Succinate  (cytosol)
   Genes: (WP_091617660.1 and WP_091624055.1 and WP_091624059.1 and WP_091624061.1) or (WP_091617661.1 and WP_091624055.1 and WP_091624059.1 and WP_091624061.1) or (WP_091624052.1 and WP_091624055.1 and WP_091624059.1 and WP_091624061.1)

4. Fumarate reductase (FRD3), EC 1.3.99.1
   2-Demethylmenaquinol 8 + Fumarate → 2-Demethylmenaquinone 8 + Succinate  (cytosol)
   Genes: (WP_091617660.1 and WP_091624055.1 and WP_091624059.1 and WP_091624061.1) or (WP_091617661.1 and WP_091624055.1 and WP_091624059.1 and WP_091624061.1) or (WP_091624052.1 and WP_091624055.1 and WP_091624059.1 and WP_091624061.1)

5. Fumarase (FUM), EC 4.2.1.2
   Fumarate + H2O ⇌ L-Malate  (cytosol)
   Genes: WP_091612101.1 or WP_091617857.1

6. Malate dehydrogenase (MDH), EC 1.1.1.37
   L-Malate + NAD+ ⇌ H+ + NADH + Oxaloacetate  (cytosol)
   Genes: WP_091613886.1 or WP_091614455.1

7. Citrate synthase (CS), EC 2.3.3.3
   Acetyl-CoA + H2O + Oxaloacetate → Citrate + CoA + H+  (cytosol)
   Genes: WP_091617360.1 or WP_091617380.1

8. Aconitase (ACONT), EC 4.2.1.3
   Citrate ⇌ Isocitrate  (cytosol)
   Genes: WP_091613335.1 or (WP_091618026.1 and WP_091618028.1)

9. Isocitrate dehydrogenase (NADP) (ICDHyr), EC 1.1.1.42
   Isocitrate + NADP+ ⇌ 2-Oxoglutarate + CO2 + NADPH  (cytosol)
   Genes: WP_091624018.1

10. 2 oxoglutarate decarboxylase (OXGDC), EC 4.1.1.71
   2-Oxoglutarate + H+ → CO2 + Succinic semialdehyde  (cytosol)
   Genes: WP_091611851.1

11. Citrate lyase (CITL), EC 4.1.3.6
   Citrate → Acetate + Oxaloacetate  (cytosol)
   Genes: WP_091616376.1

12. Succinate dehydrogenase (SUCD1), EC 1.3.5.1
   FADH2 + Fumarate → FAD + Succinate  (cytosol)
   Genes: WP_091617427.1 or (WP_091617660.1 and WP_091624055.1 and WP_091624059.1 and WP_091624061.1) or (WP_091617661.1 and WP_091624055.1 and WP_091624059.1 and WP_091624061.1) or (WP_091624052.1 and WP_091624055.1 and WP_091624059.1 and WP_091624061.1)